Glycine, serine and threonine metabolism - Spiroplasma helicoides
KEGG pathway shj00260
Organism: Spiroplasma helicoides (Prokaryotes > Bacteria > Mycoplasmatota > Spiroplasma)
The steps and any description are KEGG's general ones. This genome's genes are matched to them by orthology.
Class: Metabolism > Amino acid metabolism

[Reactions]
* Glycine <=> L-Serine. 5,10-Methylenetetrahydrofolate + Glycine + H2O <=> Tetrahydrofolate + L-Serine (R00945, EC 2.1.2.1). Catalysed by glycine hydroxymethyltransferase: glyA (SHELI_v1c06370).
* Dihydrolipoylprotein => Lipoylprotein. Dihydrolipoylprotein + NAD+ <=> Lipoylprotein + NADH + H+ (R03815, EC 1.8.1.4). Catalysed by dihydrolipoyl dehydrogenase: pdhD (SHELI_v1c10680).
* 2-Phospho-D-glycerate <=> 3-Phospho-D-glycerate (R01518, EC 5.4.2.12). Catalysed by 2,3-bisphosphoglycerate-independent phosphoglycerate mutase: gpmI (SHELI_v1c01620).
